Transport, extracellular in Bacillus aquimaris TF 12 TF12
Subsystem of EMBL GEMs Bacillus aquimaris TF 12 TF12, a genome-scale metabolic model of Bacillus aquimaris TF 12 TF12. It holds 36 reactions and 31 genes.
The model file names no subsystems; reactions are grouped by the subsystem or pathway that their identifiers have in BiGG, VMH, KEGG or MetaCyc, so a group may be only a fragment of its pathway.

- Acetoacetate [extracellular space] + H+ [extracellular space] <-> Acetoacetate [cytosol] + H+ [cytosol]. Acetoacetate transport via proton symport, encoded by WP_064092002.1.
- Acetaldehyde [extracellular space] <-> Acetaldehyde [cytosol]. Acetaldehyde reversible transport, spontaneous (no gene).
- L-Alanine [extracellular space] + H+ [extracellular space] <-> L-Alanine [cytosol] + H+ [cytosol]. L alanine reversible transport via proton symport, encoded by WP_064093378.1 or WP_064094205.1 or WP_064094357.1.
- L-Alanine [extracellular space] + Sodium [extracellular space] -> L-Alanine [cytosol] + Sodium [cytosol]. Alanine-Sodium symporter, encoded by WP_064094205.1.
- D Arabinose [extracellular space] <-> D Arabinose [cytosol]. D arabinose reversible transport, no gene assigned.
- Butyrate (n-C4:0) [extracellular space] + H+ [extracellular space] <-> Butyrate (n-C4:0) [cytosol] + H+ [cytosol]. Butyrate transport via proton symport, reversible, encoded by WP_064092002.1.
- Benzoate [extracellular space] <-> Benzoate [cytosol]. Benzoate transport (diffusion), spontaneous (no gene).
- 1,5-Diaminopentane [cytosol] + H+ [extracellular space] + L-Lysine [extracellular space] -> H+ [cytosol] + L-Lysine [cytosol] + 1,5-Diaminopentane [extracellular space]. Lysine/Cadaverine antiporter, no gene assigned.
- CO2 [extracellular space] <-> CO2 [cytosol]. CO2 transporter via diffusion, spontaneous (no gene).
- Deoxyadenosine [extracellular space] + H+ [extracellular space] -> Deoxyadenosine [cytosol] + H+ [cytosol]. Deoxyadenosine transport in via proton symport, encoded by WP_064094224.1.
- Deoxycytidine [extracellular space] + H+ [extracellular space] -> Deoxycytidine [cytosol] + H+ [cytosol]. Deoxycytidine transport in via proton symport, encoded by WP_064092315.1 or WP_064094224.1.
- H+ [extracellular space] + D-Lactate [extracellular space] <-> H+ [cytosol] + D-Lactate [cytosol]. D lactate transport via proton symport, encoded by WP_064092011.1.
- ATP [cytosol] + H2O [cytosol] + Deoxyribose [extracellular space] -> ADP [cytosol] + H+ [cytosol] + Phosphate [cytosol] + Deoxyribose [cytosol]. Deoxyribose transport via ABC system, encoded by WP_064092621.1 and WP_064092622.1 and WP_064092623.1 and WP_064092624.1.
- Deoxyuridine [extracellular space] + H+ [extracellular space] -> Deoxyuridine [cytosol] + H+ [cytosol]. Deoxyuridine transport in via proton symport, encoded by WP_064094224.1.
- Ethanolamine [extracellular space] <-> Ethanolamine [cytosol]. Ethanolamine transport via diffusion  extracellular, no gene assigned.
- Glycolate [extracellular space] + H+ [extracellular space] <-> Glycolate [cytosol] + H+ [cytosol]. Glycolate transport via proton symport, reversible, no gene assigned.
- Glycerol [cytosol] <-> Glycerol [extracellular space]. Glycerol transport via channel, encoded by WP_064093418.1.
- Glycine [extracellular space] + H+ [extracellular space] <-> Glycine [cytosol] + H+ [cytosol]. Glycine reversible transport via proton symport, encoded by WP_064094205.1.
- Guanine [extracellular space] + H+ [extracellular space] -> Guanine [cytosol] + H+ [cytosol]. Guanine reversible transport via proton symport, encoded by WP_064091155.1 or WP_064091825.1.
- H2O [extracellular space] <-> H2O [cytosol]. H2O transport via diffusion, spontaneous (no gene).
- Hydrogen sulfide [extracellular space] <-> Hydrogen sulfide [cytosol]. H2St, spontaneous (no gene).
- H+ [extracellular space] + Hypoxanthine [extracellular space] -> H+ [cytosol] + Hypoxanthine [cytosol]. Hypoxanthine reversible transport via proton symport, encoded by WP_064091155.1 or WP_064091825.1.
- Hypoxanthine [extracellular space] <-> Hypoxanthine [cytosol]. Hypoxanthine transport, no gene assigned.
- H+ [extracellular space] + Potassium [extracellular space] -> H+ [cytosol] + Potassium [cytosol]. Potassium reversible transport  via proton symport, encoded by WP_064092387.1 or (WP_064092329.1 and WP_064092387.1).
- Sodium [cytosol] + H+ [extracellular space] -> H+ [cytosol] + Sodium [extracellular space]. Sodium proton antiporter  HNA is 11, encoded by WP_064091659.1 or WP_064092274.1 or WP_064092319.1 or WP_064092834.1 or WP_064092835.1 or WP_064092836.1 or WP_064092837.1 or WP_064092838.1 or WP_064092839.1.
- 2 Sodium [cytosol] + 3 H+ [extracellular space] -> 3 H+ [cytosol] + 2 Sodium [extracellular space]. Sodium proton antiporter (H:NA is 1.5), encoded by WP_064092844.1.
- Ammonium [extracellular space] <-> Ammonium [cytosol]. Ammonia reversible transport, encoded by WP_064092222.1 (can also be spontaneous).
- Nitric oxide [extracellular space] <-> Nitric oxide [cytosol]. NO transport (diffusion), no gene assigned.
- O2 [extracellular space] <-> O2 [cytosol]. O2 transport  diffusion, spontaneous (no gene).
- Sodium [extracellular space] + (R)-Pantothenate [extracellular space] <-> Sodium [cytosol] + (R)-Pantothenate [cytosol]. Pantothenate sodium symporter, encoded by WP_064091280.1.
- H+ [extracellular space] + L-Proline [extracellular space] <-> H+ [cytosol] + L-Proline [cytosol]. L proline reversible transport via proton symport, encoded by WP_064094411.1.
- Sodium [extracellular space] + L-Proline [extracellular space] -> Sodium [cytosol] + L-Proline [cytosol]. Na+/Proline-L symporter, encoded by WP_064094411.1.
- Spermidine [cytosol] + H+ [extracellular space] -> H+ [cytosol] + Spermidine [extracellular space]. Spermidine transport out via proton antiport, encoded by WP_064091731.1.
- H+ [extracellular space] + Succinate [extracellular space] <-> H+ [cytosol] + Succinate [cytosol]. Succinate transport via proton symport, encoded by WP_064091780.1.
- Urea [extracellular space] <-> Urea [cytosol]. Urea transport via facilitate diffusion, no gene assigned.
- H+ [extracellular space] + Uridine [extracellular space] -> H+ [cytosol] + Uridine [cytosol]. Uridine transport in via proton symport, encoded by WP_064092315.1 or WP_064094224.1.

Genes: WP_064092002.1, WP_064093378.1, WP_064094205.1, WP_064094357.1, WP_064094224.1, WP_064092315.1, WP_064092011.1, WP_064092621.1, WP_064092622.1, WP_064092623.1, WP_064092624.1, WP_064093418.1, WP_064091155.1, WP_064091825.1, WP_064092387.1, WP_064092329.1, WP_064091659.1, WP_064092274.1, WP_064092319.1, WP_064092834.1, WP_064092835.1, WP_064092836.1, WP_064092837.1, WP_064092838.1, WP_064092839.1, WP_064092844.1, WP_064092222.1, WP_064091280.1, WP_064094411.1, WP_064091731.1, WP_064091780.1